# Polyketide sugar unit biosynthesis - Butyricimonas faecalis
KEGG pathway buy00523
Organism: Butyricimonas faecalis (Prokaryotes > Bacteria > Bacteroidota > Butyricimonas)
Derived from the reference map by orthology, which does not show that the pathway is active here.
Class: Metabolism > Metabolism of terpenoids and polyketides

dTDP-L-Rha biosynthesis, Glc-1P => dTDP-L-Rha (module M00793, complete in this genome)
Step 1: D-Glucose 1-phosphate => dTDP-glucose. dTTP + D-Glucose 1-phosphate <=> Diphosphate + dTDP-glucose (R02328, EC 2.7.7.24). Catalysed by glucose-1-phosphate thymidylyltransferase: rfbA (D8S85_07680).
Step 2: dTDP-glucose => dTDP-4-oxo-6-deoxy-D-glucose. dTDP-glucose <=> dTDP-4-oxo-6-deoxy-D-glucose + H2O (R06513, EC 4.2.1.46). Catalysed by dTDP-glucose 4,6-dehydratase: rfbB (D8S85_07675).
Step 3: dTDP-4-oxo-6-deoxy-D-glucose <=> dTDP-4-dehydro-beta-L-rhamnose (R06514, EC 5.1.3.13). Catalysed by dTDP-4-dehydrorhamnose 3,5-epimerase: rfbC (D8S85_07670).
Step 4: dTDP-4-dehydro-beta-L-rhamnose => dTDP-L-rhamnose. dTDP-L-rhamnose + NADP+ <=> dTDP-4-dehydro-beta-L-rhamnose + NADPH + H+ (R02777, EC 1.1.1.133). Catalysed by dTDP-4-dehydrorhamnose reductase: rfbD (D8S85_07660).

Modules complete in this genome
- dTDP-L-Rha biosynthesis, Glc-1P => dTDP-L-Rha (M00793)
